Organism: Ruminococcus callidus ATCC 27760. Proteins placed by automatic annotation (unreviewed entries).

Sub-pathway: (S)-tetrahydrodipicolinate from L-aspartate
Step 1 of 4: aspartate kinase (EC 2.7.2.4). Genes: RUMCAL_02668 (U2JY00)
  L-aspartate + ATP = 4-phospho-L-aspartate + ADP [RHEA:23776]
Step 3 of 4: 4-hydroxy-tetrahydrodipicolinate synthase (EC 4.3.3.7). Genes: dapA (RUMCAL_00822, U2KXQ1)
  L-aspartate 4-semialdehyde + pyruvate = (2S,4S)-4-hydroxy-2,3,4,5-tetrahydrodipicolinate + H2O + H(+) [RHEA:34171]
Step 4 of 4: 4-hydroxy-tetrahydrodipicolinate reductase (EC 1.17.1.8). Genes: dapB (RUMCAL_00823, U2KEE0)
  (S)-2,3,4,5-tetrahydrodipicolinate + NAD(+) + H2O = (2S,4S)-4-hydroxy-2,3,4,5-tetrahydrodipicolinate + NADH + H(+) [RHEA:35323]
  (S)-2,3,4,5-tetrahydrodipicolinate + NADP(+) + H2O = (2S,4S)-4-hydroxy-2,3,4,5-tetrahydrodipicolinate + NADPH + H(+) [RHEA:35331]

Sub-pathway: LL-2,6-diaminopimelate from (S)-tetrahydrodipicolinate (aminotransferase route)
Step 1 of 1: LL-diaminopimelate aminotransferase (EC 2.6.1.83). Genes: dapL (RUMCAL_00807, U2KXN3)
  (2S,6S)-2,6-diaminopimelate + 2-oxoglutarate = (S)-2,3,4,5-tetrahydrodipicolinate + L-glutamate + H2O + H(+) [RHEA:23988]

Sub-pathway: DL-2,6-diaminopimelate from LL-2,6-diaminopimelate
Step 1 of 1: diaminopimelate epimerase (EC 5.1.1.7). Genes: dapF (RUMCAL_00808, U2KEC5)
  (2S,6S)-2,6-diaminopimelate = meso-2,6-diaminopimelate [RHEA:15393]

Sub-pathway: L-lysine from DL-2,6-diaminopimelate
Step 1 of 1: diaminopimelate decarboxylase (EC 4.1.1.20). Genes: lysA (RUMCAL_00841, U2M4U1)
  meso-2,6-diaminopimelate + H(+) = L-lysine + CO2 [RHEA:15101]

Pathway: L-lysine biosynthesis via DAP pathway (amino-acid biosynthesis) in Ruminococcus callidus ATCC 27760.
